# Thiamine metabolism - Hymenobacter psoromatis
KEGG pathway hyp00730
Organism: Hymenobacter psoromatis (Prokaryotes > Bacteria > Bacteroidota > Hymenobacter)
The steps and any description are KEGG's general ones. This genome's genes are matched to them by orthology.
Class: Metabolism > Metabolism of cofactors and vitamins

Reactions
- Thiamin monophosphate => Thiamin diphosphate. ATP + Thiamin monophosphate <=> ADP + Thiamin diphosphate (R00617, EC 2.7.4.16). Catalysed by thiamine-monophosphate kinase: A0257_06395.
- Thiamin monophosphate => Thiamine. Thiamin monophosphate + H2O <=> Thiamine + Orthophosphate (R02135, EC 3.1.3.100). Catalysed by ribosome biogenesis GTPase / thiamine phosphate phosphatase: A0257_02555.
- Thiamin diphosphate => Thiamin monophosphate. Thiamin diphosphate + H2O <=> Thiamin monophosphate + Orthophosphate (R00615, EC 3.6.1.-). Catalysed by ribosome biogenesis GTPase / thiamine phosphate phosphatase: A0257_02555.
- Thiamin diphosphate => Thiamin triphosphate. Thiamin diphosphate + ADP <=> Thiamin triphosphate + AMP (R11319, EC 2.7.4.3). Catalysed by adenylate kinase: A0257_08150.
- D-Glyceraldehyde 3-phosphate + Pyruvate => 1-Deoxy-D-xylulose 5-phosphate. Pyruvate + D-Glyceraldehyde 3-phosphate <=> 1-Deoxy-D-xylulose 5-phosphate + CO2 (R05636, EC 2.2.1.7). Catalysed by 1-deoxy-D-xylulose-5-phosphate synthase: A0257_11335.
- [Enzyme]-cysteine + L-Cysteine => [Enzyme]-S-sulfanylcysteine. [Enzyme]-cysteine + L-Cysteine <=> [Enzyme]-S-sulfanylcysteine + L-Alanine (R07460, EC 2.8.1.7). Catalysed by cysteine desulfurase: A0257_14960, A0257_06205, A0257_15570.
